LPS lipid A biosynthesis in Pedobacter hartonius

Class: Bacterial outer membrane biogenesis. Proteins placed by automatic annotation (unreviewed entries).

Member: UDP-3-O-(3-hydroxymyristoyl)glucosamine N-acyltransferase (EC 2.3.1.191). Genes: lpxD (SAMN05443550_107108, A0A1H4FB22)
  a UDP-3-O-[(3R)-3-hydroxyacyl]-alpha-D-glucosamine + a (3R)-hydroxyacyl-[ACP] = a UDP-2-N,3-O-bis[(3R)-3-hydroxyacyl]-alpha-D-glucosamine + holo-[ACP] + H(+) [RHEA:53836]
